One subsystem of 698960.3 (emmamglass/bacterialvaginosis_interactions), a genome-scale metabolic model of Gardnerella greenwoodii 00703Dmash: 5 reactions and 5 genes.
The model file names no subsystems; reactions are grouped by the subsystem or pathway that their identifiers have in BiGG, VMH, KEGG or MetaCyc, so a group may be only a fragment of its pathway.
Gene identifiers with a prefix, such as fsl:EJO69_03760, appear to be sequence matches in KEGG and can belong to other species.

1. D-Mannose 6-phosphate 1,6-phosphomutase, EC 5.4.2.8
   D-Mannose1-phosphate <-> D-mannose-6-phosphate  (cytosol)
   Genes: fsl:EJO69_03760

2. Protein-N(pai)-phosphohistidine:sugar N(pai)-phosphotransferase, EC 2.7.1.69
   D-Mannitol + Protein N-pros-phosphohistidine <-> Protein histidine + 1-O-phosphonato-D-mannitol  (cytosol)
   Genes: dat:HRM2_08670

3. Mannose-1-Phosphate Guanylyltransferase, EC 2.7.7.13
   GTP + D-Mannose1-phosphate -> PPi + GDP-mannose  (cytosol)
   Genes: ful:C4N20_04100

4. D-Fructose 1-phosphate D-glyceraldehyde-3-phosphate-lyase, EC 4.1.2.13
   D-fructose-1-phosphate <-> D-Glyceraldehyde + Glycerone-phosphate  (cytosol)
   Genes: gva:HMPREF0424_0114

5. ATP:D-fructose 6-phosphotransferase, EC 2.7.1.1, 2.7.1.4
   ATP + D-Fructose <-> ADP + H+ + 6-O-phosphonato-beta-D-fructofuranose  (cytosol)
   Genes: gva:HMPREF0424_0462

Subsystem: Fructose and mannose metabolism